Organism: Lactuca sativa
Source: MapMan bin assignment (PLAZA 5.0)

Genes assigned to this bin (2):
- Lsat_1_v5_gn_2_125401
- Lsat_1_v5_gn_7_73881

MapMan bin: Coenzyme metabolism > tetrapyrrol biosynthesis > protoporphyrin IX formation > uroporphyrinogen III decarboxylase
Identifier: 7.12.4.1
Parent bin: Coenzyme metabolism > tetrapyrrol biosynthesis > protoporphyrin IX formation
